# Glycerolipid metabolism - Corynebacterium kroppenstedtii
KEGG pathway ckp00561
Organism: Corynebacterium kroppenstedtii (Prokaryotes > Bacteria > Actinomycetota > Corynebacterium)
The steps and any description are KEGG's general ones. This genome's genes are matched to them by orthology.
Class: Metabolism > Lipid metabolism

Acylglycerol degradation (module M00098, partly present):
(1) Triacylglycerol => 1,2-Diacyl-sn-glycerol. Triacylglycerol + H2O <=> 1,2-Diacyl-sn-glycerol + Fatty acid (R02250, EC 3.1.1.3). Catalysed by triacylglycerol lipase: ckrop_1815, ckrop_0010.
(2) 1,2-Diacyl-sn-glycerol => 1-Acylglycerol. 1,2-Diacyl-sn-glycerol + H2O <=> 1-Acylglycerol + Fatty acid (R02687, EC 3.1.1.3). Catalysed by triacylglycerol lipase: ckrop_1815, ckrop_0010.
(3) 1-Acylglycerol => Glycerol. Reaction R01351. No gene is listed for this step.

Further reactions:
  1-Acyl-sn-glycerol 3-phosphate => Phosphatidate. Phosphatidate + CoA <=> 1-Acyl-sn-glycerol 3-phosphate + Acyl-CoA (R02241, EC 2.3.1.51). Catalysed by 1-acyl-sn-glycerol-3-phosphate acyltransferase: ckrop_0720.
  1,2-Diacyl-sn-glycerol => Triacylglycerol. Triacylglycerol + CoA <=> 1,2-Diacyl-sn-glycerol + Acyl-CoA (R02251, EC 2.3.1.20). Catalysed by diacylglycerol O-acyltransferase / trehalose O-mycolyltransferase / mycolyltransferase Ag85: cmtC (ckrop_0824), cmtA (ckrop_0238).
  sn-Glycerol 3-phosphate => Glycerol. sn-Glycerol 3-phosphate + H2O <=> Glycerol + Orthophosphate (R00841, EC 3.1.3.21). Catalysed by glycerol-1-phosphatase: ckrop_0848.
  Glycerol => sn-Glycerol 3-phosphate. ATP + Glycerol <=> ADP + sn-Glycerol 3-phosphate (R00847, EC 2.7.1.30). Catalysed by glycerol kinase: glpK (ckrop_0216).
  Glycerone => Glycerone phosphate. Phosphoenolpyruvate + Glycerone <=> Pyruvate + Glycerone phosphate (R01012, EC 2.7.1.121). Catalysed by phosphoenolpyruvate---glycerone phosphotransferase subunit DhaK: dhaK (ckrop_0152); phosphoenolpyruvate---glycerone phosphotransferase subunit DhaL: dhaL (ckrop_0151); phosphoenolpyruvate---glycerone phosphotransferase subunit DhaM: dhaM (ckrop_0150).
  D-Glycerate => 2-Phospho-D-glycerate. D-Glycerate + ATP <=> 2-Phospho-D-glycerate + ADP (R08572, EC 2.7.1.165). Catalysed by glycerate 2-kinase: glrK (ckrop_0081).
